16S rRNA modification in Entomospira culicis BR151

Genome GCF_028748145.1 (Spirochaetota); 11 of 16 orthologous groups present.

- RsmA, 16S rRNA A1518 and A1519 N6-dimethyltransferase RsmA/KsgA/DIM1 (COG0030; EC 2.1.1.182): PVA46_RS03415 (WP_167695357.1, 299 aa)
  adenosine(1518)/adenosine(1519) in 16S rRNA + 4 S-adenosyl-L-methionine = N(6)-dimethyladenosine(1518)/N(6)-dimethyladenosine(1519) in 16S rRNA + 4 S-adenosyl-L-homocysteine + 4 H(+)
- RsmB, 16S rRNA C967 or C1407 C5-methylase, RsmB/RsmF family (COG0144; EC 2.1.1.176): PVA46_RS00600 (WP_167694834.1, 389 aa)
  cytidine(967) in 16S rRNA + S-adenosyl-L-methionine = 5-methylcytidine(967) in 16S rRNA + S-adenosyl-L-homocysteine + H(+)
- RsmD, 16S rRNA G966 N2-methylase RsmD (COG0742; EC 2.1.1.171): PVA46_RS04595 (WP_167695582.1, 187 aa)
  guanosine(966) in 16S rRNA + S-adenosyl-L-methionine = N(2)-methylguanosine(966) in 16S rRNA + S-adenosyl-L-homocysteine + H(+)
- RsmE, 16S rRNA U1498 N3-methylase RsmE (COG1385; EC 2.1.1.193): PVA46_RS00855 (WP_167694890.1, 247 aa), PVA46_RS02995 (WP_167695279.1, 260 aa)
  uridine(1498) in 16S rRNA + S-adenosyl-L-methionine = N(3)-methyluridine(1498) in 16S rRNA + S-adenosyl-L-homocysteine + H(+)
- RsmG, 16S rRNA G527 N7-methylase RsmG (COG0357; EC 2.1.1.170): PVA46_RS04805 (WP_167695622.1, 220 aa)
  guanosine(527) in 16S rRNA + S-adenosyl-L-methionine = N(7)-methylguanosine(527) in 16S rRNA + S-adenosyl-L-homocysteine
- RmsH, 16S rRNA C1402 N4-methylase RsmH (COG0275; EC 2.1.1.199): PVA46_RS05385 (WP_167695731.1, 330 aa)
  cytidine(1402) in 16S rRNA + S-adenosyl-L-methionine = N(4)-methylcytidine(1402) in 16S rRNA + S-adenosyl-L-homocysteine + H(+)
- RsmI, 16S rRNA C1402 (ribose-2'-O) methylase RsmI (COG0313; EC 2.1.1.198): PVA46_RS00165 (WP_167694711.1, 232 aa)
  cytidine(1402) in 16S rRNA + S-adenosyl-L-methionine = 2'-O-methylcytidine(1402) in 16S rRNA + S-adenosyl-L-homocysteine + H(+)
- RimM, 16S rRNA maturation factor RimM (COG0806): PVA46_RS03225 (WP_246226737.1, 165 aa)
- RsuA, 16S rRNA U516 or 23S rRNA U2605 pseudouridylate synthase RsuA (COG1187; EC 5.4.99.19): PVA46_RS04750 (WP_167695611.1, 232 aa)
  uridine(516) in 16S rRNA = pseudouridine(516) in 16S rRNA
- YbeY, 16S rRNA maturation RNase YbeY (COG0319): PVA46_RS02305 (WP_167695150.1, 154 aa)
- RlmE, 16S rRNA U1369 methylase RlmE/FtsJ (COG0293): PVA46_RS01145 (WP_167694945.1, 202 aa)
Not found in this genome: RsmC (COG2813), IMP4 (COG2136), Nop10 (COG2260), Tsr3 (COG2042), GAR1 (COG3277)
